Solute transport > carrier-mediated transport > CDF superfamily > CaCA family > cation:calcium cation exchanger (CCX)
Acer truncatum, MapMan bin assignment (PLAZA 5.0)

Identifier: 24.2.9.1.2
Parent bin: Solute transport > carrier-mediated transport > CDF superfamily > CaCA family

Genes assigned to this bin (11):
- Atru.chr2.461
- Atru.chr1.4013
- Atru.chr1.4009
- Atru.chr1.4008
- Atru.chr1.4026
- Atru.chr1.2748
- Atru.chr7.1720
- Atru.chr1.4010
- Atru.chr2.1520
- Atru.chr1.4032
- Atru.chr2.1519
